A KEGG organism pathway
Organism: Methylibium petroleiphilum (Prokaryotes > Bacteria > Betaproteobacteria > Methylibium)
The steps and any description are KEGG's general ones. This genome's genes are matched to them by orthology.

Reaction sequence 1:
(1) D-Fructose 6-phosphate + D-Glyceraldehyde 3-phosphate <=> D-Erythrose 4-phosphate + D-Xylulose 5-phosphate (R01067, EC 2.2.1.1). Catalysed by transketolase: tktA (Mpe_A0259), cbbT (Mpe_A2790).
(2) D-Erythrose 4-phosphate + D-Fructose 6-phosphate <=> Sedoheptulose 7-phosphate + D-Glyceraldehyde 3-phosphate. Sedoheptulose 7-phosphate + D-Glyceraldehyde 3-phosphate <=> D-Erythrose 4-phosphate + D-Fructose 6-phosphate (R08575, EC 2.2.1.2). Catalysed by transaldolase: Mpe_A3095.
(3) Sedoheptulose 7-phosphate + D-Glyceraldehyde 3-phosphate <=> D-Ribose 5-phosphate + D-Xylulose 5-phosphate (R01641, EC 2.2.1.1). Catalysed by transketolase: tktA, cbbT.
(4) D-Xylulose 5-phosphate <=> D-Ribulose 5-phosphate. D-Ribulose 5-phosphate <=> D-Xylulose 5-phosphate (R01529, EC 5.1.3.1). Catalysed by ribulose-phosphate 3-epimerase: cbbE (Mpe_A3466), cbbE (Mpe_A2786).
(5) D-Ribulose 5-phosphate <=> D-Ribose 5-phosphate. D-Ribose 5-phosphate <=> D-Ribulose 5-phosphate (R01056, EC 5.3.1.6). Catalysed by ribose 5-phosphate isomerase A: cbbI (Mpe_A2134).

Reaction sequence 2 (genes listed for only part of it):
(1) beta-D-Glucose 6-phosphate => D-Glucono-1,5-lactone 6-phosphate. Reaction R02736 or R10907. No gene is listed for this step.
(2) D-Glucono-1,5-lactone 6-phosphate => 6-Phospho-D-gluconate. Reaction R02035. No gene is listed for this step.
(3) 6-Phospho-D-gluconate => D-Ribulose 5-phosphate. Reaction R01528 or R10221. No gene is listed for this step.
(4) D-Ribulose 5-phosphate <=> D-Xylulose 5-phosphate. Reaction R01529 (cbbE), as in step 4 of reaction sequence 1.
(5) From the product of step 3: D-Ribulose 5-phosphate <=> D-Ribose 5-phosphate. Reaction R01056 (cbbI), as in step 5 of reaction sequence 1.
(6) D-Ribose 5-phosphate + D-Xylulose 5-phosphate <=> Sedoheptulose 7-phosphate + D-Glyceraldehyde 3-phosphate. Reaction R01641 (tktA, cbbT), as in step 3 of reaction sequence 1.
(7) Sedoheptulose 7-phosphate + D-Glyceraldehyde 3-phosphate <=> D-Erythrose 4-phosphate + D-Fructose 6-phosphate. Reaction R08575 (Mpe_A3095), as in step 2 of reaction sequence 1.
(8) D-Erythrose 4-phosphate + D-Xylulose 5-phosphate <=> D-Fructose 6-phosphate + D-Glyceraldehyde 3-phosphate. Reaction R01067 (tktA, cbbT), as in step 1 of reaction sequence 1.
(9) D-Fructose 6-phosphate <=> alpha-D-Glucose 6-phosphate. alpha-D-Glucose 6-phosphate <=> D-Fructose 6-phosphate (R13199, EC 5.3.1.9). Catalysed by glucose-6-phosphate isomerase: Mpe_A3094.
(10) alpha-D-Glucose 6-phosphate <=> beta-D-Glucose 6-phosphate (R02739, EC 5.3.1.9). Catalysed by glucose-6-phosphate isomerase: Mpe_A3094.

Reaction sequence 3 (genes listed for only part of it):
(1) D-Ribulose 5-phosphate + Formaldehyde <=> D-arabino-Hex-3-ulose 6-phosphate. Reaction R05338. No gene is listed for this step.
(2) D-arabino-Hex-3-ulose 6-phosphate <=> D-Fructose 6-phosphate. Reaction R05339. No gene is listed for this step.
(3) D-Fructose 6-phosphate => D-Fructose 1,6-bisphosphate. ATP + D-Fructose 6-phosphate <=> ADP + D-Fructose 1,6-bisphosphate (R00756, EC 2.7.1.11). Catalysed by ATP-dependent phosphofructokinase / diphosphate-dependent phosphofructokinase: Mpe_A2776.
(4) D-Fructose 1,6-bisphosphate <=> D-Glyceraldehyde 3-phosphate. D-Fructose 1,6-bisphosphate <=> Glycerone phosphate + D-Glyceraldehyde 3-phosphate (R01068, EC 4.1.2.13). Catalysed by fructose-bisphosphate aldolase, class II: cbbA (Mpe_A0291), cbbA (Mpe_A2793).

Further reactions:
  D-Ribose 5-phosphate <=> 5-Phospho-alpha-D-ribose 1-diphosphate. ATP + D-Ribose 5-phosphate <=> AMP + 5-Phospho-alpha-D-ribose 1-diphosphate (R01049, EC 2.7.6.1). Catalysed by ribose-phosphate pyrophosphokinase: Mpe_A3229.
  D-Glyceraldehyde => D-Glycerate. D-Glyceraldehyde + H2O + Oxidized ferredoxin <=> D-Glycerate + H+ + Reduced ferredoxin (R08571, EC 1.2.7.5). Catalysed by aldehyde:ferredoxin oxidoreductase: Mpe_A2581.
  D-Fructose 6-phosphate <=> D-Fructose 1,6-bisphosphate. Diphosphate + D-Fructose 6-phosphate <=> Orthophosphate + D-Fructose 1,6-bisphosphate (R00764, EC 2.7.1.90). Catalysed by ATP-dependent phosphofructokinase / diphosphate-dependent phosphofructokinase: Mpe_A2776.
  D-Fructose 1,6-bisphosphate => D-Fructose 6-phosphate. D-Fructose 1,6-bisphosphate + H2O <=> D-Fructose 6-phosphate + Orthophosphate (R00762, EC 3.1.3.11). Catalysed by fructose-1,6-bisphosphatase I / sedoheptulose-1,7-bisphosphatase: cbbF (Mpe_A2788); fructose-1,6-bisphosphatase I: cbbF (Mpe_A2775), cbbF (Mpe_A1481).
  alpha-D-Glucose 6-phosphate <=> beta-D-Fructose 6-phosphate (R02740, EC 5.3.1.9). Catalysed by glucose-6-phosphate isomerase: Mpe_A3094.
  D-Gluconic acid <=> 2-Keto-D-gluconic acid. D-Gluconic acid + NADP+ <=> 2-Keto-D-gluconic acid + NADPH + H+ (R01739, EC 1.1.1.215). Catalysed by glyoxylate/hydroxypyruvate/2-ketogluconate reductase: Mpe_A1511.
  D-Glycerate => 2-Phospho-D-glycerate. D-Glycerate + ATP <=> 2-Phospho-D-glycerate + ADP (R08572, EC 2.7.1.165). Catalysed by glycerate 2-kinase: Mpe_A0976, Mpe_A3263.
  D-Glucose => D-Glucono-1,5-lactone. D-Glucose + Ubiquinone <=> D-Glucono-1,5-lactone + Ubiquinol (R06620, EC 1.1.5.2). Catalysed by quinoprotein glucose dehydrogenase: Mpe_A1594.
  D-Ribose 1,5-bisphosphate => 5-Phospho-alpha-D-ribose 1-diphosphate. D-Ribose 1,5-bisphosphate + ATP <=> 5-Phospho-alpha-D-ribose 1-diphosphate + ADP (R06836, EC 2.7.4.23). Catalysed by ribose 1,5-bisphosphokinase: htxM (Mpe_B0431), htxM (Mpe_B0648).

Name of this pathway: Pentose phosphate pathway - Methylibium petroleiphilum
KEGG pathway mpt00030
Class: Metabolism > Carbohydrate metabolism

The pentose phosphate pathway is a process of glucose turnover that produces NADPH as reducing equivalents and pentoses as essential parts of nucleotides. There are two different phases in the pathway. One is irreversible oxidative phase in which glucose-6P is converted to ribulose-5P by oxidative decarboxylation, and NADPH is generated. The other is reversible non-oxidative phase in which phosphorylated sugars are interconverted to generate xylulose-5P, ribulose-5P, and ribose-5P. Phosphoribosyl pyrophosphate (PRPP) formed from ribose-5P is an activated compound used in the biosynthesis of histidine and purine/pyrimidine nucleotides. This pathway map also shows the Entner-Doudoroff pathway where 6-P-gluconate is dehydrated and then cleaved into pyruvate and glyceraldehyde-3P.

Modules complete in this genome:
  PRPP biosynthesis, ribose-5P => PRPP (M00005)
  Pentose phosphate pathway, non-oxidative phase, fructose-6P => ribose-5P (M00007)
